Organism: Bordetella trematum. Proteins placed by automatic annotation (unreviewed entries).

Other members. Genes: efp (SAMEA3906487_00016, A0A157Q5Y5)

Pathway: polypeptide chain elongation (protein biosynthesis) in Bordetella trematum.
